One carbon pool by folate in Secundilactobacillus silagincola
Subsystem of Lactobacillus silagincola strain IWT5 (Tjmoutinho/Lactobacillus), a genome-scale metabolic model of Secundilactobacillus silagincola. It holds 11 reactions and 8 genes.
The model file names no subsystems; reactions are grouped by the subsystem or pathway that their identifiers have in BiGG, VMH, KEGG or MetaCyc, so a group may be only a fragment of its pathway.

- NADP + 5-Methyltetrahydrofolate <=> NADPH + H+ + 5-10-Methylenetetrahydrofolate in the cytosol. 5-methyltetrahydrofolate:NADP+ oxidoreductase (EC 1.5.1.20), encoded by 1714681_._3_._peg_._2188.
- NADP + 5-10-Methylenetetrahydrofolate <=> NADPH + 5-10-Methenyltetrahydrofolate in the cytosol. 5,10-methylenetetrahydrofolate:NADP+ oxidoreductase (EC 1.5.1.5), encoded by (1714681_._3_._peg_._1057 or 1714681_._3_._peg_._956) and (1714681_._3_._peg_._1057 or 1714681_._3_._peg_._956).
- H2O + 5-10-Methenyltetrahydrofolate <=> H+ + 10-Formyltetrahydrofolate in the cytosol. 5,10-Methenyltetrahydrofolate 5-hydrolase(decyclizing) (EC 3.5.4.9), encoded by 1714681_._3_._peg_._1029 or ((1714681_._3_._peg_._1057 or 1714681_._3_._peg_._956) and (1714681_._3_._peg_._1057 or 1714681_._3_._peg_._956)).
- ATP + Formate + Tetrahydrofolate <=> ADP + Phosphate + 10-Formyltetrahydrofolate in the cytosol. Formate:tetrahydrofolate ligase (ADP-forming) (EC 6.3.4.3), encoded by 1714681_._3_._peg_._1029.
- 2 H+ + Tetrahydrofolate + N-Formyl-GAR <=> H2O + 5-10-Methenyltetrahydrofolate + GAR in the cytosol. rxn03005 (EC 2.1.2.2), encoded by 1714681_._3_._peg_._2219.
- H2O + 5-10-Methenyltetrahydrofolate <=> H+ + 5-Formyltetrahydrofolate in the cytosol. S-Aminomethyldihydrolipoylprotein:(6S)-tetrahydrofolate aminomethyltransferase (ammonia-forming) (EC 2.1.2.10), encoded by 1714681_._3_._peg_._2219.
- L-Glutamate + 5-Formyltetrahydrofolate <=> H+ + Tetrahydrofolate + N-Formyl-L-glutamate in the cytosol. 5-Formyltetrahydrofolate:L-glutamate N-formiminotransferase (EC 2.1.2.5), encoded by 1714681_._3_._peg_._968.
- NADP + Tetrahydrofolate <=> NADPH + H+ + Dihydrofolate in the cytosol. 5,6,7,8-Tetrahydrofolate:NADP+ oxidoreductase (EC 1.5.1.3), encoded by 1714681_._3_._peg_._1105.
- NADP + Dihydrofolate <=> NADPH + H+ + Folate in the cytosol. Dihydrofolate:NADP+ oxidoreductase (EC 1.5.1.3), encoded by 1714681_._3_._peg_._1105.
- ATP + 5-Formyltetrahydrofolate => ADP + Phosphate + 5-10-Methenyltetrahydrofolate in the cytosol. 5-Formyltetrahydrofolate cyclo-ligase (ADP-forming) (EC 6.3.3.2), encoded by 1714681_._3_._peg_._916.
- NAD + 5-Methyltetrahydrofolate <=> NADH + H+ + 5-10-Methylenetetrahydrofolate in the cytosol. 5-methyltetrahydrofolate:NAD+ oxidoreductase (EC 1.5.1.20), encoded by 1714681_._3_._peg_._2188.

Genes: 1714681_._3_._peg_._2188, 1714681_._3_._peg_._1057, 1714681_._3_._peg_._956, 1714681_._3_._peg_._968, 1714681_._3_._peg_._1029, 1714681_._3_._peg_._916, 1714681_._3_._peg_._2219, 1714681_._3_._peg_._1105